L-phenylalanine degradation in Volvox reticuliferus

Class: Amino-acid degradation. Proteins placed by automatic annotation (unreviewed entries).

Sub-pathway: acetoacetate and fumarate from L-phenylalanine
Step 6 of 6: fumarylacetoacetase (EC 3.7.1.2). Genes: Vretifemale_20630 (A0A8J4D5A7)
  4-fumarylacetoacetate + H2O = acetoacetate + fumarate + H(+) [RHEA:10244]
